Organism: Beta vulgaris
Source: MapMan bin assignment (PLAZA 5.0)

Genes assigned to this bin (1):
- EL10Ac3g05102

MapMan bin: Protein modification > lipidation > N-terminal myristoylation > N-myristoyltransferase
Identifier: 18.3.1.1
Parent bin: Protein modification > lipidation > N-terminal myristoylation
